# Tryptophan metabolism - Parageobacillus toebii NBRC 107807
KEGG pathway ptb00380
Organism: Parageobacillus toebii NBRC 107807 (Prokaryotes > Bacteria > Bacilli > Parageobacillus)
Derived from the reference map by orthology, which does not show that the pathway is active here.
Class: Metabolism > Amino acid metabolism

## Reactions
  L-Formylkynurenine => L-Kynurenine. L-Formylkynurenine + H2O <=> Formate + L-Kynurenine (R01959, EC 3.5.1.9). Catalysed by arylformamidase: DER53_16215.
  3-Hydroxyanthranilate => Cinnavalininate. 2 3-Hydroxyanthranilate + 4 Oxygen <=> Cinnavalininate + 2 Superoxide + 2 Hydrogen peroxide + 2 H+ (R02670, EC 1.11.1.6). Catalysed by catalase: DER53_02550.
  Indole-3-acetaldehyde => Indole-3-acetate. Indole-3-acetaldehyde + NAD+ + H2O <=> Indole-3-acetate + NADH + H+ (R02678, EC 1.2.1.3). Catalysed by aldehyde dehydrogenase (NAD+): DER53_08695, DER53_12550, DER53_14315, DER53_14785.
  (Indol-3-yl)acetamide => Indole-3-acetate. (Indol-3-yl)acetamide + H2O <=> Indole-3-acetate + Ammonia (R03096, EC 3.5.1.4). Catalysed by amidase: DER53_03820.
  3-Indoleacetonitrile => Indole-3-acetate. 3-Indoleacetonitrile + 2 H2O <=> Indole-3-acetate + Ammonia (R03093, EC 3.5.5.1). Catalysed by nitrilase: DER53_11320, DER53_11790.
  Formylanthranilate => Anthranilate. Formylanthranilate + H2O <=> Formate + Anthranilate (R00988, EC 3.5.1.9). Catalysed by arylformamidase: DER53_16215.
  2-Oxoadipate => Glutaryl-CoA. 2-Oxoadipate + CoA + NAD+ <=> Glutaryl-CoA + CO2 + NADH + H+ (R01933, EC 1.2.1.-). Catalysed by dihydrolipoyl dehydrogenase: lpdA (DER53_09355), lpdA (DER53_14710), lpdA (DER53_16325); 2-oxoglutarate dehydrogenase E2 component (dihydrolipoamide succinyltransferase): odhB (DER53_09160).
  Crotonoyl-CoA => (S)-3-Hydroxybutanoyl-CoA. (S)-3-Hydroxybutanoyl-CoA <=> Crotonoyl-CoA + H2O (R03026, EC 4.2.1.17). Catalysed by enoyl-CoA hydratase: DER53_14795.
  Acetoacetyl-CoA => Acetyl-CoA. 2 Acetyl-CoA <=> CoA + Acetoacetyl-CoA (R00238, EC 2.3.1.9). Catalysed by acetyl-CoA C-acetyltransferase: DER53_04235, DER53_13245.
  5-Hydroxy-N-formylkynurenine => 5-Hydroxykynurenine. 5-Hydroxy-N-formylkynurenine + H2O <=> 5-Hydroxykynurenine + Formate (R04911, EC 3.5.1.9). Catalysed by arylformamidase: DER53_16215.
  5-Hydroxyindoleacetaldehyde => 5-Hydroxyindoleacetate. 5-Hydroxyindoleacetaldehyde + NAD+ + H2O <=> 5-Hydroxyindoleacetate + H+ + NADH (R04903, EC 1.2.1.3). Catalysed by aldehyde dehydrogenase (NAD+): DER53_08695, DER53_12550, DER53_14315, DER53_14785.
